3-deoxy-D-manno-octulosonate biosynthesis in Mucilaginibacter xinganensis

Class: Carbohydrate biosynthesis. Proteins placed by automatic annotation (unreviewed entries).

Sub-pathway: 3-deoxy-D-manno-octulosonate from D-ribulose 5-phosphate
Step 2 of 3: 3-deoxy-8-phosphooctulonate synthase (EC 2.5.1.55). Genes: MuYL_2801 (A0A223NYL6)
  D-arabinose 5-phosphate + phosphoenolpyruvate + H2O = 3-deoxy-alpha-D-manno-2-octulosonate-8-phosphate + phosphate [RHEA:14053]
